Pathway: Vancomycin resistance - Paracoccus suum
KEGG pathway pars01502
Organism: Paracoccus suum (Prokaryotes > Bacteria > Alphaproteobacteria > Paracoccus)
Genes are placed on KEGG's reference pathway by orthology. The organism may not use every step.
Only part of this genome's gene assignments is listed here.
Class: Human Diseases > Drug resistance: antimicrobial

Genes:
- DRW48_07595: phospho-N-acetylmuramoyl-pentapeptide-transferase [K01000; EC 2.7.8.13]
- alr (DRW48_07820): alanine racemase [K01775; EC 5.1.1.1]
- DRW48_02630: D-alanine--D-alanine ligase [K01921; EC 6.3.2.4]
- murF (DRW48_07600): UDP-N-acetylmuramoyl-tripeptide--D-alanyl-D-alanine ligase [K01929; EC 6.3.2.10]
- murG (DRW48_07580): undecaprenyldiphospho-muramoylpentapeptide beta-N-acetylglucosaminyltransferase [K02563; EC 2.4.1.227]
